# Lipoic acid metabolism - Okeanomitos corallinicola
KEGG pathway ocf00785
Organism: Okeanomitos corallinicola (Prokaryotes > Bacteria > Cyanobacteriota > Okeanomitos)
Projected from a reference pathway through KEGG orthologs, so not all of it need apply to this organism.
Only part of this genome's gene assignments is listed here.
Class: Metabolism > Metabolism of cofactors and vitamins

Lipoic acid biosynthesis, plants and bacteria, octanoyl-ACP => dihydrolipoyl-E2/H (module M00881, complete in this genome):
1. Octanoyl-[acp] => [Lipoyl-carrier protein E2]-N6-octanoyl-L-lysine. Octanoyl-[acp] + Lipoyl-carrier protein E2 <=> [Lipoyl-carrier protein E2]-N6-octanoyl-L-lysine + Acyl-carrier protein (R12427, EC 2.3.1.181). Catalysed by lipoyl(octanoyl) transferase: lipB (WJM97_00220).
2. [Lipoyl-carrier protein E2]-N6-octanoyl-L-lysine => Enzyme N6-(dihydrolipoyl)lysine. [Lipoyl-carrier protein E2]-N6-octanoyl-L-lysine + [Fe-S] cluster scaffold protein carrying a [4Fe-4S]2+ cluster + 2 S-Adenosyl-L-methionine + 2 Reduced [2Fe-2S] ferredoxin + 8 H+ <=> Enzyme N6-(dihydrolipoyl)lysine + [Fe-S] cluster scaffold protein + 2 Hydrogen sulfide + 4 Fe2+ + 2 L-Methionine + 2 5'-Deoxyadenosine + 2 Oxidized [2Fe-2S] ferredoxin (R12423, EC 2.8.1.8). Catalysed by lipoyl synthase: lipA (WJM97_06035), lipA (WJM97_17955).
3. From the substrate of step 1: Octanoyl-[acp] => [Glycine cleavage system H]-N6-octanoyl-L-lysine. Octanoyl-[acp] + Glycine cleavage system H <=> [Glycine cleavage system H]-N6-octanoyl-L-lysine + Acyl-carrier protein (R12428, EC 2.3.1.181). Catalysed by lipoyl(octanoyl) transferase: lipB.
4. [Glycine cleavage system H]-N6-octanoyl-L-lysine => Dihydrolipoylprotein. [Glycine cleavage system H]-N6-octanoyl-L-lysine + [Fe-S] cluster scaffold protein carrying a [4Fe-4S]2+ cluster + 2 S-Adenosyl-L-methionine + 2 Reduced [2Fe-2S] ferredoxin + 8 H+ <=> Dihydrolipoylprotein + [Fe-S] cluster scaffold protein + 2 Hydrogen sulfide + 4 Fe2+ + 2 L-Methionine + 2 5'-Deoxyadenosine + 2 Oxidized [2Fe-2S] ferredoxin (R12424, EC 2.8.1.8). Catalysed by lipoyl synthase: lipA.

Glycine cleavage system (module M00621, complete in this genome):
1. Glycine + Lipoylprotein <=> [Protein]-S8-aminomethyldihydrolipoyllysine + CO2 (R03425, EC 1.4.4.2). Catalysed by glycine cleavage system P protein (glycine dehydrogenase): gcvP (WJM97_16275).
2. [Protein]-S8-aminomethyldihydrolipoyllysine + Tetrahydrofolate <=> Dihydrolipoylprotein + 5,10-Methylenetetrahydrofolate + Ammonia (R04125, EC 2.1.2.10). Catalysed by glycine cleavage system T protein (aminomethyltransferase): gcvT (WJM97_16285).
3. Dihydrolipoylprotein <=> Lipoylprotein. Dihydrolipoylprotein + NAD+ <=> Lipoylprotein + NADH + H+ (R03815, EC 1.8.1.4). Catalysed by dihydrolipoyl dehydrogenase: lpdA (WJM97_18690).
4. From the substrate of step 2: Glycine + Tetrahydrofolate => Ammonia + 5,10-Methylenetetrahydrofolate. Glycine + Tetrahydrofolate + NAD+ <=> 5,10-Methylenetetrahydrofolate + Ammonia + CO2 + NADH + H+ (R01221, EC 1.4.1.27). Catalysed by glycine cleavage system P protein (glycine dehydrogenase): gcvP; dihydrolipoyl dehydrogenase: lpdA; glycine cleavage system T protein (aminomethyltransferase): gcvT; glycine cleavage system H protein: gcvH (WJM97_16280).

Pyruvate oxidation, pyruvate => acetyl-CoA (module M00307, complete in this genome):
1. Pyruvate + Thiamin diphosphate => 2-(alpha-Hydroxyethyl)thiamine diphosphate. Pyruvate + Thiamin diphosphate <=> 2-(alpha-Hydroxyethyl)thiamine diphosphate + CO2 (R00014, EC 1.2.4.1). Catalysed by pyruvate dehydrogenase E1 component subunit alpha: pdhA (WJM97_18570).
2. 2-(alpha-Hydroxyethyl)thiamine diphosphate + Enzyme N6-(lipoyl)lysine <=> [Dihydrolipoyllysine-residue acetyltransferase] S-acetyldihydrolipoyllysine + Thiamin diphosphate (R03270, EC 1.2.4.1). Catalysed by pyruvate dehydrogenase E1 component subunit alpha: pdhA.
3. [Dihydrolipoyllysine-residue acetyltransferase] S-acetyldihydrolipoyllysine => Acetyl-CoA + Enzyme N6-(dihydrolipoyl)lysine. Reaction R02569.
* Alternative to steps 1-3: Pyruvate => Acetyl-CoA. Pyruvate + CoA + NAD+ <=> Acetyl-CoA + CO2 + NADH + H+ (R00209, EC 1.2.1.104). Catalysed by pyruvate dehydrogenase E1 component subunit alpha: pdhA; dihydrolipoyl dehydrogenase: lpdA. Alternatively: 2 Reduced ferredoxin + Acetyl-CoA + CO2 + 2 H+ <=> 2 Oxidized ferredoxin + Pyruvate + CoA (R01196, EC 1.2.7.1). Catalysed by pyruvate-ferredoxin/flavodoxin oxidoreductase: nifJ (WJM97_18505). Alternatively: Pyruvate + CoA + Oxidized flavodoxin <=> Acetyl-CoA + CO2 + Reduced flavodoxin (R10866, EC 1.2.8.1). Catalysed by pyruvate-ferredoxin/flavodoxin oxidoreductase: nifJ.
4. Enzyme N6-(dihydrolipoyl)lysine <=> Enzyme N6-(lipoyl)lysine. Enzyme N6-(dihydrolipoyl)lysine + NAD+ <=> Enzyme N6-(lipoyl)lysine + NADH + H+ (R07618, EC 1.8.1.4). Catalysed by dihydrolipoyl dehydrogenase: lpdA.

Modules complete in this genome:
* Glycine cleavage system (M00621)
* Pyruvate oxidation, pyruvate => acetyl-CoA (M00307)
* Lipoic acid biosynthesis, plants and bacteria, octanoyl-ACP => dihydrolipoyl-E2/H (M00881)
